Alanine, aspartate and glutamate metabolism in Mycolicibacterium vanbaalenii PYR-1
Subsystem of KBase model GCF_000015305.1, a genome-scale metabolic model of Mycolicibacterium vanbaalenii PYR-1. It holds 17 reactions and 28 genes.
The model file names no subsystems; reactions are grouped by the subsystem or pathway that their identifiers have in BiGG, VMH, KEGG or MetaCyc, so a group may be only a fragment of its pathway.

- 2 H2O + NAD + 1-Pyrroline-5-carboxylate <=> NADH + L-Glutamate + H+ in the cytosol. (S)-1-pyrroline-5-carboxylate:NAD+ oxidoreductase (EC 1.5.1.12), encoded by MVAN_RS22735. KEGG R00707.
- L-Glutamine + D-fructose-6-phosphate <=> L-Glutamate + D-Glucosamine phosphate in the cytosol. L-glutamine:D-fructose-6-phosphate isomerase (deaminating) (EC 2.6.1.16), encoded by MVAN_RS07460. KEGG R00768.
- H2O + NAD + L-Glutamate <=> NADH + NH3 + 2-Oxoglutarate + H+ in the cytosol. L-Glutamate:NAD+ oxidoreductase (deaminating) (EC 1.4.1.2, 1.4.1.3, 1.4.1.4), encoded by MVAN_RS20390. KEGG R00243.
- 2-Oxoglutarate + GABA <=> L-Glutamate + 4-Oxobutanoate in the cytosol. 4-Aminobutanoate:2-oxoglutarate aminotransferase (EC 2.6.1.19), encoded by MVAN_RS12965 and MVAN_RS09350. KEGG R01648.
- ATP + NH3 + L-Glutamate => ADP + Phosphate + L-Glutamine + H+ in the cytosol. L-Glutamate:ammonia ligase (ADP-forming) (EC 6.3.1.2), encoded by MVAN_RS20190 or (MVAN_RS09310 and MVAN_RS18000 and MVAN_RS27685 and MVAN_RS18055). KEGG R00253.
- H2O + ATP + L-Aspartate + L-Glutamine => PPi + AMP + L-Glutamate + 2 H+ + L-Asparagine in the cytosol. L-aspartate:L-glutamine amido-ligase (AMP-forming) (EC 6.3.5.4), encoded by MVAN_RS11410. KEGG R00578.
- H2O + NADP + L-Glutamate <=> NADPH + NH3 + 2-Oxoglutarate + H+ in the cytosol. L-Glutamate:NADP+ oxidoreductase (deaminating) (EC 1.4.1.3, 1.4.1.4), encoded by MVAN_RS24140. KEGG R00248.
- 2-Oxoglutarate + L-Aspartate <=> L-Glutamate + Oxaloacetate in the cytosol. L-Aspartate:2-oxoglutarate aminotransferase (EC 2.6.1.1), encoded by MVAN_RS03135 and MVAN_RS28300. KEGG R00355.
- L-Glutamate + H+ => CO2 + GABA in the cytosol. L-glutamate 1-carboxy-lyase (4-aminobutanoate-forming) (EC 4.1.1.15), encoded by MVAN_RS07475. KEGG R00261.
- NADP + 2 L-Glutamate <=> NADPH + 2-Oxoglutarate + L-Glutamine + H+ in the cytosol. L-Glutamate:NADP+ oxidoreductase (transaminating) (EC 1.4.1.13), encoded by MVAN_RS14185 and MVAN_RS28660 and MVAN_RS27700 and MVAN_RS28665 and MVAN_RS14180. KEGG R00114.
- H2O + L-Glutamine => NH3 + L-Glutamate in the cytosol. L-Glutamine amidohydrolase (EC 3.5.1.2, 3.5.1.38, 6.3.5.4), encoded by MVAN_RS19745. KEGG R00256.
- H2O + L-Asparagine => NH3 + L-Aspartate in the cytosol. L-Asparagine amidohydrolase (EC 3.5.1.1, 3.5.1.38), encoded by MVAN_RS13920. KEGG R00485.
- H2O + O2 + L-Aspartate => NH3 + H2O2 + Oxaloacetate in the cytosol. L-Aspartic acid:oxygen oxidoreductase (deaminating) (EC 1.4.3.16, 1.4.3.2), encoded by MVAN_RS14060. KEGG R00357.
- ATP + L-Aspartate + Citrulline <=> PPi + AMP + 2 H+ + L-Argininosuccinate in the cytosol. L-Citrulline:L-aspartate ligase (AMP-forming) (EC 6.3.4.5), encoded by MVAN_RS16595. KEGG R01954.
- L-Argininosuccinate <=> L-Arginine + Fumarate in the cytosol. 2-(Nomega-L-arginino)succinate arginine-lyase (fumarate-forming) (EC 4.3.2.1), encoded by MVAN_RS16590. KEGG R01086.
- H2O + NAD + 4-Oxobutanoate => NADH + Succinate + 2 H+ in the cytosol. Succinate-semialdehyde:NAD+ oxidoreductase (EC 1.2.1.16, 1.2.1.24), encoded by MVAN_RS09280. KEGG R00713.
- H2O + NAD + L-Alanine <=> NADH + NH3 + Pyruvate + H+ in the cytosol. L-Alanine:NAD+ oxidoreductase (deaminating) (EC 1.4.1.1), encoded by MVAN_RS11805 and MVAN_RS05280. KEGG R00396.